AGORA2 Dolosigranulum pigrum ATCC 51524: Transport, extracellular
Organism: Dolosigranulum pigrum ATCC 51524
122 reactions and 96 genes.

1. S-Propane-1,2-diol facilitated transport (12PPDt)
   (S)-propane-1,2-diol [extracellular space] ⇌ (S)-propane-1,2-diol [cytosol]

2. 4-Hydroxybenzoate transport via proton symport (4HBZt2)
   4-hydroxybenzoate [extracellular space] + H+ [extracellular space] ⇌ 4-hydroxybenzoate [cytosol] + H+ [cytosol]

3. 5-Fluorouracil transport via Faciliated Diffusion (5FURAt)
   5-Fluorouracil [extracellular space] ⇌ 5-Fluorouracil [cytosol]

4. Acetaldehyde Reversible Transport (ACALDt)
   Acetaldehyde [extracellular space] ⇌ Acetaldehyde [cytosol]

5. N-Acetyl-D-glucosamine transport via PEP:Pyr PTS (ACGApts), EC 2.7.1.69
   N-acetyl-D-glucosamine [extracellular space] + Phosphoenolpyruvate [cytosol] → N-acetyl-D-glucosamine 6-phosphate(2-) [cytosol] + Pyruvate [cytosol]
   Genes: unknown gene and HMPREF9703_RS03660 and (HMPREF9703_RS06925 or HMPREF9703_RS00650) and (HMPREF9703_RS00650 or HMPREF9703_RS06925)

6. acetate transporter (ACtr)
   Acetate [extracellular space] ⇌ Acetate [cytosol]

7. L-alanyl-L-aspartate transport via ABC system (ALAASPabc)
   L-alanyl-L-aspartate [extracellular space] + ATP [cytosol] + H2O [cytosol] → ADP [cytosol] + L-alanyl-L-aspartate [cytosol] + H+ [cytosol] + phosphate [cytosol]
   Genes: HMPREF9703_RS06615 or (HMPREF9703_RS01455 or HMPREF9703_RS06605) or (HMPREF9703_RS01450 or HMPREF9703_RS02245 or HMPREF9703_RS06620) or (HMPREF9703_RS00630 or HMPREF9703_RS01465 or HMPREF9703_RS00625 or HMPREF9703_RS02260)

8. L-alanyl-L-glutamine transport via ABC system (ALAGLNabc)
   L-alanyl-L-glutamine [extracellular space] + ATP [cytosol] + H2O [cytosol] → ADP [cytosol] + L-alanyl-L-glutamine [cytosol] + H+ [cytosol] + phosphate [cytosol]
   Genes: HMPREF9703_RS06615 or (HMPREF9703_RS01455 or HMPREF9703_RS06605) or (HMPREF9703_RS06620 or HMPREF9703_RS01450 or HMPREF9703_RS02245) or (HMPREF9703_RS01465 or HMPREF9703_RS00630 or HMPREF9703_RS00625 or HMPREF9703_RS02260)

9. L-alanyl-L-glutamate transport via ABC system (ALAGLUabc)
   L-alanyl-L-glutamate [extracellular space] + ATP [cytosol] + H2O [cytosol] → ADP [cytosol] + L-alanyl-L-glutamate [cytosol] + H+ [cytosol] + phosphate [cytosol]
   Genes: HMPREF9703_RS06615 or (HMPREF9703_RS01455 or HMPREF9703_RS06605) or (HMPREF9703_RS06620 or HMPREF9703_RS02245 or HMPREF9703_RS01450) or (HMPREF9703_RS02260 or HMPREF9703_RS00630 or HMPREF9703_RS01465 or HMPREF9703_RS00625)

10. L-alanylglycine transport via ABC system (ALAGLYabc)
   L-alanylglycine [extracellular space] + ATP [cytosol] + H2O [cytosol] → ADP [cytosol] + L-alanylglycine [cytosol] + H+ [cytosol] + phosphate [cytosol]
   Genes: HMPREF9703_RS06615 or (HMPREF9703_RS01455 or HMPREF9703_RS06605) or (HMPREF9703_RS02245 or HMPREF9703_RS01450 or HMPREF9703_RS06620) or (HMPREF9703_RS02260 or HMPREF9703_RS01465 or HMPREF9703_RS00630 or HMPREF9703_RS00625)

11. L-alanyl-L-histidine transport via ABC system (ALAHISabc)
   L-alanyl-L-histidine [extracellular space] + ATP [cytosol] + H2O [cytosol] → ADP [cytosol] + L-alanyl-L-histidine [cytosol] + H+ [cytosol] + phosphate [cytosol]
   Genes: HMPREF9703_RS06615 or (HMPREF9703_RS06605 or HMPREF9703_RS01455) or (HMPREF9703_RS06620 or HMPREF9703_RS02245 or HMPREF9703_RS01450) or (HMPREF9703_RS02260 or HMPREF9703_RS00630 or HMPREF9703_RS01465 or HMPREF9703_RS00625)

12. L-alanyl-L-leucine transport via ABC system (ALALEUabc)
   L-alanyl-L-leucine [extracellular space] + ATP [cytosol] + H2O [cytosol] → ADP [cytosol] + L-alanyl-L-leucine [cytosol] + H+ [cytosol] + phosphate [cytosol]
   Genes: HMPREF9703_RS06615 or (HMPREF9703_RS06605 or HMPREF9703_RS01455) or (HMPREF9703_RS06620 or HMPREF9703_RS01450 or HMPREF9703_RS02245) or (HMPREF9703_RS00630 or HMPREF9703_RS01465 or HMPREF9703_RS00625 or HMPREF9703_RS02260)

13. L-alanyl-L-threonine transport via ABC system (ALATHRabc)
   L-alanyl-L-threonine [extracellular space] + ATP [cytosol] + H2O [cytosol] → ADP [cytosol] + L-alanyl-L-threonine [cytosol] + H+ [cytosol] + phosphate [cytosol]
   Genes: HMPREF9703_RS06615 or (HMPREF9703_RS06605 or HMPREF9703_RS01455) or (HMPREF9703_RS02245 or HMPREF9703_RS01450 or HMPREF9703_RS06620) or (HMPREF9703_RS00625 or HMPREF9703_RS01465 or HMPREF9703_RS00630 or HMPREF9703_RS02260)

14. arbutin transport via PEP:Pyr PTS (ARBTpts)
   Arbutin [extracellular space] + Phosphoenolpyruvate [cytosol] → Arbutin 6-phosphate [cytosol] + Pyruvate [cytosol]
   Genes: HMPREF9703_RS03660 and unknown genes

15. L-arabinose transport via ABC system (ARBabc), EC 3.6.3.17
   L-arabinose [extracellular space] + ATP [cytosol] + H2O [cytosol] → ADP [cytosol] + L-arabinose [cytosol] + H+ [cytosol] + phosphate [cytosol]
   Genes: HMPREF9703_RS02205

16. L-asparagine reversible transport via proton symport (ASNt2r)
   L-asparagine [extracellular space] + H+ [extracellular space] ⇌ L-asparagine [cytosol] + H+ [cytosol]

17. Biotin transport via ABC system (BTNabc)
   ATP [cytosol] + Biotin [extracellular space] + H2O [cytosol] → ADP [cytosol] + Biotin [cytosol] + H+ [cytosol] + phosphate [cytosol]
   Genes: HMPREF9703_RS02680

18. Calcium transport via proton antiport, irreversible (CAt4i)
   calcium(2+) [extracellular space] + H+ [cytosol] → calcium(2+) [cytosol] + H+ [extracellular space]

19. cadmium transport out via ABC system (CD2abc1), EC 3.6.3.3, 3.6.3.46
   ATP [cytosol] + Cadmium [cytosol] + H2O [cytosol] → ADP [cytosol] + Cadmium [extracellular space] + H+ [cytosol] + phosphate [cytosol]
   Genes: HMPREF9703_RS00785 or HMPREF9703_RS00240 or HMPREF9703_RS08440 or HMPREF9703_RS04515 or HMPREF9703_RS03245

20. L-cysteinylglycine transport via ABC system (CGLYabc)
   ATP [cytosol] + L-cysteinylglycine [extracellular space] + H2O [cytosol] → ADP [cytosol] + L-cysteinylglycine [cytosol] + H+ [cytosol] + phosphate [cytosol]
   Genes: HMPREF9703_RS06615 or (HMPREF9703_RS01455 or HMPREF9703_RS06605) or (HMPREF9703_RS06620 or HMPREF9703_RS02245 or HMPREF9703_RS01450) or (HMPREF9703_RS02260 or HMPREF9703_RS00625 or HMPREF9703_RS00630 or HMPREF9703_RS01465)

21. choline transport via ABC system (CHLabc)
   ATP [cytosol] + Choline [extracellular space] + H2O [cytosol] → ADP [cytosol] + Choline [cytosol] + H+ [cytosol] + phosphate [cytosol]
   Genes: unknown gene and HMPREF9703_RS06765 and HMPREF9703_RS06770 and HMPREF9703_RS06760

22. Choline ABC transport (CHOLabc)
   ATP [cytosol] + Choline sulfate [extracellular space] + H2O [cytosol] → ADP [cytosol] + Choline sulfate [cytosol] + H+ [cytosol] + phosphate [cytosol]
   Genes: HMPREF9703_RS06760 and unknown gene and HMPREF9703_RS06765 and HMPREF9703_RS06770

23. CO2 Transporter via Diffusion (CO2t)
   CO2 [extracellular space] ⇌ CO2 [cytosol]

24. cobalt transport in/out via permease (no H+) (COBALTt5)
   Co2+ [cytosol] ⇌ Co2+ [extracellular space]
   Genes: HMPREF9703_RS00825

25. L-carnitine transport via ABC system (CRNabc)
   ATP [cytosol] + L-Carnitine [extracellular space] + H2O [cytosol] → ADP [cytosol] + L-Carnitine [cytosol] + H+ [cytosol] + phosphate [cytosol]
   Genes: HMPREF9703_RS06760 and unknown gene and HMPREF9703_RS06765 and HMPREF9703_RS06770

26. chromate transport out via proton antiport (CRO4t3)
   chromate [cytosol] + H+ [extracellular space] ⇌ chromate [extracellular space] + H+ [cytosol]
   Genes: HMPREF9703_RS00310

27. M-diaminopimelic acid ABC transport (DAPabc)
   meso-2,6-Diaminoheptanedioate [extracellular space] + ATP [cytosol] + H2O [cytosol] → meso-2,6-Diaminoheptanedioate [cytosol] + ADP [cytosol] + H+ [cytosol] + phosphate [cytosol]

28. Gemcitabine (2,2-difluorodeoxycytidine) Purine nucleoside ABC transporter (DFDCYTDabc)
   ATP [cytosol] + Gemcitabine [extracellular space] + H2O [cytosol] → ADP [cytosol] + Gemcitabine [cytosol] + H+ [cytosol] + phosphate [cytosol]

29. 2,2-Difluorodeoxyuridine export (DFDURIte)
   2,2-Difluorodeoxyuridine [cytosol] → 2,2-Difluorodeoxyuridine [extracellular space]

30. Deoxyribose transport via ABC system (DRIBabc)
   ATP [cytosol] + 2-deoxy-D-ribose [extracellular space] + H2O [cytosol] → ADP [cytosol] + 2-deoxy-D-ribose [cytosol] + H+ [cytosol] + phosphate [cytosol]
   Genes: HMPREF9703_RS01345 and HMPREF9703_RS01335 and HMPREF9703_RS01340 and HMPREF9703_RS01330

31. ethanol reversible transport via proton symport (ETOHt2r)
   Ethanol [extracellular space] + H+ [extracellular space] ⇌ Ethanol [cytosol] + H+ [cytosol]

32. 5-fluorocytosine transport via Faciliated Diffusion (FCSNt)
   5-Fluorocytosine [extracellular space] ⇌ 5-Fluorocytosine [cytosol]

33. iron (II) transport via ABC system (FE2abc)
   ATP [cytosol] + Fe2+ [extracellular space] + H2O [cytosol] → ADP [cytosol] + Fe2+ [cytosol] + H+ [cytosol] + phosphate [cytosol]

34. iron (III) transport via ABC system (FE3abc), EC 3.6.3.30
   ATP [cytosol] + Fe3+ [extracellular space] + H2O [cytosol] → ADP [cytosol] + Fe3+ [cytosol] + H+ [cytosol] + phosphate [cytosol]

35. Ferrichrome transport via ABC module (FECRMabc)
   ATP [cytosol] + Ferrichrome [extracellular space] + H2O [cytosol] → ADP [cytosol] + Ferrichrome [cytosol] + H+ [cytosol] + phosphate [cytosol]
   Genes: unknown genes and HMPREF9703_RS03315

36. Folate Transport via Proton Symport (FOLt)
   Folate [extracellular space] + H+ [extracellular space] ⇌ Folate [cytosol] + H+ [cytosol]

37. formate transport in via proton symport (FORt2r)
   Formate [extracellular space] + H+ [extracellular space] ⇌ Formate [cytosol] + H+ [cytosol]
   Genes: HMPREF9703_RS05620

38. D-fructose transport via PEP:Pyr PTS (FRUpts)
   D-Fructose [extracellular space] + Phosphoenolpyruvate [cytosol] → D-Fructose 1-phosphate [cytosol] + Pyruvate [cytosol]
   Genes: unknown gene and HMPREF9703_RS07245 and HMPREF9703_RS03660 and HMPREF9703_RS07245 and (HMPREF9703_RS01790 or HMPREF9703_RS07245)

39. L-fucose transport via proton symport (2 per proton) (FUCt2_1)
   2 L-fucose [extracellular space] + H+ [extracellular space] ⇌ 2 L-fucose [cytosol] + H+ [cytosol]

40. Galactitol transport via PEP:Pyr PTS (GALTpts)
   galactitol [extracellular space] + Phosphoenolpyruvate [cytosol] → Galactitol 1-phosphate [cytosol] + Pyruvate [cytosol]
   Genes: unknown genes and (HMPREF9703_RS00660 or HMPREF9703_RS03510) and HMPREF9703_RS03660 and (HMPREF9703_RS03505 or HMPREF9703_RS00655)

41. D-galactose transport via ABC system (GALabc), EC 3.6.3.17
   ATP [cytosol] + D-Galactose [extracellular space] + H2O [cytosol] → ADP [cytosol] + D-Galactose [cytosol] + H+ [cytosol] + phosphate [cytosol]

42. Galactose Transport (Uniport) (GALt1r)
   D-Galactose [extracellular space] ⇌ D-Galactose [cytosol]

43. D-glucosamine transport via PEP:Pyr PTS (GAMpts)
   D-Glucosamine [extracellular space] + Phosphoenolpyruvate [cytosol] → D-Glucosamine 6-phosphate [cytosol] + Pyruvate [cytosol]
   Genes: HMPREF9703_RS03660 and unknown gene

44. D-glucose transport via ABC system (GLCabc), EC 3.6.3.17
   ATP [cytosol] + D-glucose [extracellular space] + H2O [cytosol] → ADP [cytosol] + D-glucose [cytosol] + H+ [cytosol] + phosphate [cytosol]
   Genes: HMPREF9703_RS02205

45. D-glucose transport via PEP:Pyr PTS (GLCpts)
   D-glucose [extracellular space] + Phosphoenolpyruvate [cytosol] → D-Glucose 6-phosphate [cytosol] + Pyruvate [cytosol]
   Genes: unknown genes and HMPREF9703_RS03660) or ((HMPREF9703_RS04400 or HMPREF9703_RS02420 or HMPREF9703_RS00170) and (HMPREF9703_RS04400 or HMPREF9703_RS02420 or HMPREF9703_RS00170))

46. L-glutamate transport via proton symport, reversible (GLUt2r)
   L-glutamate [extracellular space] + H+ [extracellular space] ⇌ L-glutamate [cytosol] + H+ [cytosol]
   Genes: HMPREF9703_RS04355

47. Glycyl-L-asparagine transport via ABC system (GLYASNabc)
   ATP [cytosol] + Glycyl-L-asparagine [extracellular space] + H2O [cytosol] → ADP [cytosol] + Glycyl-L-asparagine [cytosol] + H+ [cytosol] + phosphate [cytosol]
   Genes: HMPREF9703_RS06615 or (HMPREF9703_RS06605 or HMPREF9703_RS01455) or (HMPREF9703_RS02245 or HMPREF9703_RS01450 or HMPREF9703_RS06620) or (HMPREF9703_RS02260 or HMPREF9703_RS00630 or HMPREF9703_RS01465 or HMPREF9703_RS00625)

48. Glycyl-L-aspartate transport via ABC system (GLYASPabc)
   ATP [cytosol] + Glycyl-L-aspartate [extracellular space] + H2O [cytosol] → ADP [cytosol] + Glycyl-L-aspartate [cytosol] + H+ [cytosol] + phosphate [cytosol]
   Genes: HMPREF9703_RS06615 or (HMPREF9703_RS01455 or HMPREF9703_RS06605) or (HMPREF9703_RS01450 or HMPREF9703_RS02245 or HMPREF9703_RS06620) or (HMPREF9703_RS01465 or HMPREF9703_RS00630 or HMPREF9703_RS00625 or HMPREF9703_RS02260)

49. Glycine betaine transport via ABC system (GLYBabc)
   ATP [cytosol] + glycine betaine [extracellular space] + H2O [cytosol] → ADP [cytosol] + glycine betaine [cytosol] + H+ [cytosol] + phosphate [cytosol]
   Genes: HMPREF9703_RS06775

50. sn-Glycerol 3-phosphate transport via ABC system (GLYC3Pabc), EC 3.6.3.20
   ATP [cytosol] + Glycerol 3-phosphate [extracellular space] + H2O [cytosol] → ADP [cytosol] + Glycerol 3-phosphate [cytosol] + H+ [cytosol] + phosphate [cytosol]
   Genes: HMPREF9703_RS00365

51. Gly-Cys ABC transporter (GLYCYSabc)
   ATP [cytosol] + Gly-Cys [extracellular space] + H2O [cytosol] → ADP [cytosol] + Gly-Cys [cytosol] + H+ [cytosol] + phosphate [cytosol]
   Genes: HMPREF9703_RS06615 or (HMPREF9703_RS01455 or HMPREF9703_RS06605) or (HMPREF9703_RS06620 or HMPREF9703_RS01450 or HMPREF9703_RS02245) or (HMPREF9703_RS01465 or HMPREF9703_RS00630 or HMPREF9703_RS00625 or HMPREF9703_RS02260)

52. Glycyl-L-glutamine transport via ABC system (GLYGLNabc)
   ATP [cytosol] + Glycyl-L-glutamine [extracellular space] + H2O [cytosol] → ADP [cytosol] + Glycyl-L-glutamine [cytosol] + H+ [cytosol] + phosphate [cytosol]
   Genes: HMPREF9703_RS06615 or (HMPREF9703_RS06605 or HMPREF9703_RS01455) or (HMPREF9703_RS02245 or HMPREF9703_RS01450 or HMPREF9703_RS06620) or (HMPREF9703_RS02260 or HMPREF9703_RS00625 or HMPREF9703_RS00630 or HMPREF9703_RS01465)

53. Glycyl-L-glutamate transport via ABC system (GLYGLUabc)
   ATP [cytosol] + Glycyl-L-glutamate [extracellular space] + H2O [cytosol] → ADP [cytosol] + Glycyl-L-glutamate [cytosol] + H+ [cytosol] + phosphate [cytosol]
   Genes: HMPREF9703_RS06615 or (HMPREF9703_RS01455 or HMPREF9703_RS06605) or (HMPREF9703_RS06620 or HMPREF9703_RS01450 or HMPREF9703_RS02245) or (HMPREF9703_RS02260 or HMPREF9703_RS00630 or HMPREF9703_RS01465 or HMPREF9703_RS00625)

54. Transport of Glycylleucine by the Apical Pept1 Amino Acid Transporters (GLYLEUPEPT1tc)
   Glycylleucine [extracellular space] + H+ [extracellular space] → Glycylleucine [cytosol] + H+ [cytosol]
   Genes: HMPREF9703_RS06615 or (HMPREF9703_RS06605 or HMPREF9703_RS01455) or (HMPREF9703_RS01450 or HMPREF9703_RS02245 or HMPREF9703_RS06620) or (HMPREF9703_RS00625 or HMPREF9703_RS00630 or HMPREF9703_RS01465 or HMPREF9703_RS02260)

55. Glycyl-L-methionine transport via ABC system (GLYMETabc)
   ATP [cytosol] + Glycyl-L-methionine [extracellular space] + H2O [cytosol] → ADP [cytosol] + Glycyl-L-methionine [cytosol] + H+ [cytosol] + phosphate [cytosol]
   Genes: HMPREF9703_RS06615 or (HMPREF9703_RS06605 or HMPREF9703_RS01455) or (HMPREF9703_RS01450 or HMPREF9703_RS02245 or HMPREF9703_RS06620) or (HMPREF9703_RS00625 or HMPREF9703_RS01465 or HMPREF9703_RS00630 or HMPREF9703_RS02260)

56. Glycyl-L-phenylalanine transport via ABC system (GLYPHEabc)
   ATP [cytosol] + Glycylphenylalanine [extracellular space] + H2O [cytosol] → ADP [cytosol] + Glycylphenylalanine [cytosol] + H+ [cytosol] + phosphate [cytosol]
   Genes: HMPREF9703_RS06615 or (HMPREF9703_RS01455 or HMPREF9703_RS06605) or (HMPREF9703_RS06620 or HMPREF9703_RS02245 or HMPREF9703_RS01450) or (HMPREF9703_RS01465 or HMPREF9703_RS00630 or HMPREF9703_RS00625 or HMPREF9703_RS02260)

57. Glycyl-L-proline transport via ABC system (GLYPROabc)
   ATP [cytosol] + Glycylproline [extracellular space] + H2O [cytosol] → ADP [cytosol] + Glycylproline [cytosol] + H+ [cytosol] + phosphate [cytosol]
   Genes: HMPREF9703_RS06615 or (HMPREF9703_RS06605 or HMPREF9703_RS01455) or (HMPREF9703_RS01450 or HMPREF9703_RS02245 or HMPREF9703_RS06620) or (HMPREF9703_RS00630 or HMPREF9703_RS01465 or HMPREF9703_RS00625 or HMPREF9703_RS02260)

58. Glycyl-L-tyrosine transport via ABC system (GLYTYRabc)
   ATP [cytosol] + Glycyl-L-tyrosine [extracellular space] + H2O [cytosol] → ADP [cytosol] + Glycyl-L-tyrosine [cytosol] + H+ [cytosol] + phosphate [cytosol]
   Genes: HMPREF9703_RS06615 or (HMPREF9703_RS01455 or HMPREF9703_RS06605) or (HMPREF9703_RS02245 or HMPREF9703_RS01450 or HMPREF9703_RS06620) or (HMPREF9703_RS02260 or HMPREF9703_RS00625 or HMPREF9703_RS00630 or HMPREF9703_RS01465)

59. glycine reversible transport via sodium symport (GLYt4r)
   Glycine [extracellular space] + Sodium [extracellular space] ⇌ Glycine [cytosol] + Sodium [cytosol]
   Genes: HMPREF9703_RS08340

60. H2O Transport via Diffusion (H2Ot)
   H2O [extracellular space] ⇌ H2O [cytosol]

61. Heme transport via ABC system (HEMEti), EC 3.6.3.41
   ATP [cytosol] + H2O [cytosol] + Protoheme [extracellular space] → ADP [cytosol] + H+ [cytosol] + Protoheme [cytosol] + phosphate [cytosol]

62. Mercury (Hg+2) ABC transporter (HG2abc)
   ATP [cytosol] + H2O [cytosol] + Hg2+ [cytosol] → ADP [cytosol] + H+ [cytosol] + Hg2+ [extracellular space] + phosphate [cytosol]
   Genes: HMPREF9703_RS04515 or HMPREF9703_RS08440 or HMPREF9703_RS00240 or HMPREF9703_RS00785 or HMPREF9703_RS03245

63. L-histidine reversible transport via proton symport (HISt2r)
   H+ [extracellular space] + L-histidine [extracellular space] ⇌ H+ [cytosol] + L-histidine [cytosol]

64. Hypoxanthine Transport (HYXNt)
   Hypoxanthine [extracellular space] ⇌ Hypoxanthine [cytosol]
   Genes: HMPREF9703_RS00285

65. L-isoleucine reversible transport via proton symport (ILEt2r)
   H+ [extracellular space] + L-isoleucine [extracellular space] ⇌ H+ [cytosol] + L-isoleucine [cytosol]
   Genes: HMPREF9703_RS03575 or HMPREF9703_RS00990 or HMPREF9703_RS06095

66. Lactulose transport via proton symport (LACTLt)
   H+ [extracellular space] + Lactulose [extracellular space] ⇌ H+ [cytosol] + Lactulose [cytosol]

67. L-leucine reversible transport via proton symport (LEUt2r)
   H+ [extracellular space] + L-leucine [extracellular space] ⇌ H+ [cytosol] + L-leucine [cytosol]
   Genes: HMPREF9703_RS00990 or HMPREF9703_RS06095 or HMPREF9703_RS03575

68. L-lysine transport via ABC system (LYSabc), EC 3.6.3.21
   ATP [cytosol] + H2O [cytosol] + L-lysine [extracellular space] → ADP [cytosol] + H+ [cytosol] + L-lysine [cytosol] + phosphate [cytosol]

69. maltohexaose transport via ABC system (MALTHXabc)
   ATP [cytosol] + H2O [cytosol] + Maltohexaose [extracellular space] → ADP [cytosol] + H+ [cytosol] + Maltohexaose [cytosol] + phosphate [cytosol]
   Genes: HMPREF9703_RS03010 or HMPREF9703_RS03015 or HMPREF9703_RS03005

70. Maltotriose transport via ABC system (MALTTRabc), EC 3.6.3
   ATP [cytosol] + H2O [cytosol] + maltotriose [extracellular space] → ADP [cytosol] + H+ [cytosol] + maltotriose [cytosol] + phosphate [cytosol]
   Genes: HMPREF9703_RS03015 and unknown gene and HMPREF9703_RS03005 and HMPREF9703_RS03010

71. maltose transport via ABC system (MALTabc), EC 3.6.3.19
   ATP [cytosol] + H2O [cytosol] + Maltose [extracellular space] → ADP [cytosol] + H+ [cytosol] + Maltose [cytosol] + phosphate [cytosol]
   Genes: HMPREF9703_RS02205 or (HMPREF9703_RS03005 and HMPREF9703_RS03015 and HMPREF9703_RS03010)

72. maltose transport via PEP:Pyr PTS (MALTpts)
   Maltose [extracellular space] + Phosphoenolpyruvate [cytosol] → Maltose 6-phosphate [cytosol] + Pyruvate [cytosol]
   Genes: (HMPREF9703_RS02420 or HMPREF9703_RS00170 or HMPREF9703_RS04400) and (HMPREF9703_RS04400 or HMPREF9703_RS00170 or HMPREF9703_RS02420) and unknown gene and HMPREF9703_RS03660

73. mannose transport via ABC transporter (MANabc)
   ATP [cytosol] + H2O [cytosol] + D-Mannose [extracellular space] → ADP [cytosol] + H+ [cytosol] + D-Mannose [cytosol] + phosphate [cytosol]

74. D-mannose transport via PEP:Pyr PTS (MANpts)
   D-Mannose [extracellular space] + Phosphoenolpyruvate [cytosol] → D-Mannose 6-phosphate [cytosol] + Pyruvate [cytosol]
   Genes: (HMPREF9703_RS06930 or HMPREF9703_RS01805) or ((HMPREF9703_RS01795 or HMPREF9703_RS01790) and HMPREF9703_RS03660 and HMPREF9703_RS01800 and unknown gene and HMPREF9703_RS01795)

75. L-methionyl-L-alanine transport via ABC system (METALAabc)
   ATP [cytosol] + H2O [cytosol] + L-methionyl-L-alanine [extracellular space] → ADP [cytosol] + H+ [cytosol] + L-methionyl-L-alanine [cytosol] + phosphate [cytosol]
   Genes: HMPREF9703_RS06615 or (HMPREF9703_RS01455 or HMPREF9703_RS06605) or (HMPREF9703_RS06620 or HMPREF9703_RS02245 or HMPREF9703_RS01450) or (HMPREF9703_RS02260 or HMPREF9703_RS00630 or HMPREF9703_RS01465 or HMPREF9703_RS00625)

76. D-methionine transport via ABC system (METDabc)
   ATP [cytosol] + H2O [cytosol] + D-Methionine [extracellular space] → ADP [cytosol] + H+ [cytosol] + D-Methionine [cytosol] + phosphate [cytosol]
   Genes: unknown gene and (HMPREF9703_RS01380 or HMPREF9703_RS00930 or HMPREF9703_RS02030 or HMPREF9703_RS01375 or HMPREF9703_RS02025 or HMPREF9703_RS02360 or HMPREF9703_RS00945) and (HMPREF9703_RS02020 or HMPREF9703_RS02355 or HMPREF9703_RS00935)

77. L-methionine S-oxide transport via ABC system (METSOX1abc)
   ATP [cytosol] + H2O [cytosol] + L-Methionine Sulfoxide [extracellular space] → ADP [cytosol] + H+ [cytosol] + L-Methionine Sulfoxide [cytosol] + phosphate [cytosol]
   Genes: (HMPREF9703_RS02355 or HMPREF9703_RS00935 or HMPREF9703_RS02020) and (HMPREF9703_RS00945 or HMPREF9703_RS02360 or HMPREF9703_RS02030 or HMPREF9703_RS01375 or HMPREF9703_RS02025 or HMPREF9703_RS00930 or HMPREF9703_RS01380) and unknown gene

78. L-methionine R-oxide transport via ABC system (METSOX2abc)
   ATP [cytosol] + H2O [cytosol] + L-methionine-R-sulfoxide [extracellular space] → ADP [cytosol] + H+ [cytosol] + L-methionine-R-sulfoxide [cytosol] + phosphate [cytosol]
   Genes: (HMPREF9703_RS02360 or HMPREF9703_RS00945 or HMPREF9703_RS01380 or HMPREF9703_RS00930 or HMPREF9703_RS02030 or HMPREF9703_RS01375 or HMPREF9703_RS02025) and unknown gene and (HMPREF9703_RS02355 or HMPREF9703_RS00935 or HMPREF9703_RS02020)

79. L-methionine transport via ABC system (METabc)
   ATP [cytosol] + H2O [cytosol] + L-methionine [extracellular space] → ADP [cytosol] + H+ [cytosol] + L-methionine [cytosol] + phosphate [cytosol]
   Genes: (HMPREF9703_RS01375 or HMPREF9703_RS02030 or HMPREF9703_RS02025 or HMPREF9703_RS00930 or HMPREF9703_RS01380 or HMPREF9703_RS02360 or HMPREF9703_RS00945) and unknown gene and (HMPREF9703_RS02020 or HMPREF9703_RS02355 or HMPREF9703_RS00935)

80. Menaquinone secretion (menaquinone 7) (MK7te)
   Menaquinone 7 [extracellular space] → Menaquinone 7 [cytosol]

81. mannitol transport via PEP:Pyr PTS (MNLpts)
   D-Mannitol [extracellular space] + Phosphoenolpyruvate [cytosol] → D-Mannitol 1-phosphate [cytosol] + Pyruvate [cytosol]
   Genes: unknown gene and HMPREF9703_RS06570 and HMPREF9703_RS06580 and HMPREF9703_RS06580 and HMPREF9703_RS03660

82. manganese transport via ABC system (MNabc), EC 3.6.3.35
   ATP [cytosol] + H2O [cytosol] + Mn2+ [extracellular space] → ADP [cytosol] + H+ [cytosol] + Mn2+ [cytosol] + phosphate [cytosol]
   Genes: HMPREF9703_RS02915 and HMPREF9703_RS02910 and HMPREF9703_RS02905 and HMPREF9703_RS02920

83. Sodium Proton Antiporter (H:Na Is 1:1) (NAt3_1)
   H+ [extracellular space] + Sodium [cytosol] ⇌ H+ [cytosol] + Sodium [extracellular space]
   Genes: HMPREF9703_RS08115 or (HMPREF9703_RS08575 and HMPREF9703_RS08115)

84. Transport of Ammonium ion (NH4tb), EC 3.2.1.18
   Ammonium [extracellular space] ⇌ Ammonium [cytosol]

85. NMN permease (NMNP)
   NMN [extracellular space] → NMN [cytosol]

86. nitrite transport in via proton symport, reversible (NO2t2r)
   H+ [extracellular space] + Nitrite [extracellular space] ⇌ H+ [cytosol] + Nitrite [cytosol]
   Genes: HMPREF9703_RS05620

87. O2 transport in via diffusion (O2t5i)
   O2 [extracellular space] → O2 [cytosol]

88. Octadecanoate transport via proton symport (OCDCAt2)
   H+ [extracellular space] + octadecanoate (n-C18:0) [extracellular space] → H+ [cytosol] + octadecanoate (n-C18:0) [cytosol]

89. Lead (Pb+2) ABC transporter (PBt)
   ATP [cytosol] + H2O [cytosol] + Lead [cytosol] → ADP [cytosol] + H+ [cytosol] + Lead [extracellular space] + phosphate [cytosol]
   Genes: HMPREF9703_RS03245 or HMPREF9703_RS04515 or HMPREF9703_RS08440 or HMPREF9703_RS00240 or HMPREF9703_RS00785

90. L-phenylalanine reversible transport via proton symport (PHEt2r)
   H+ [extracellular space] + L-phenylalanine [extracellular space] ⇌ H+ [cytosol] + L-phenylalanine [cytosol]

91. Phosphate Transport In/Out via Three Na+ Symporter (PIt7)
   3 Sodium [extracellular space] + phosphate [extracellular space] ⇌ 3 Sodium [cytosol] + phosphate [cytosol]
   Genes: HMPREF9703_RS01100

92. Pantothenate sodium symporter (PNTOt4)
   Sodium [extracellular space] + (R)-Pantothenate [extracellular space] → Sodium [cytosol] + (R)-Pantothenate [cytosol]

93. L-proline transport via ABC system (PROabc)
   ATP [cytosol] + H2O [cytosol] + L-proline [extracellular space] → ADP [cytosol] + H+ [cytosol] + phosphate [cytosol] + L-proline [cytosol]
   Genes: HMPREF9703_RS06775

94. Putrescine-ABC transport (PTRCabc), EC 3.6.3.31
   ATP [cytosol] + H2O [cytosol] + Putrescine [extracellular space] → ADP [cytosol] + H+ [cytosol] + phosphate [cytosol] + Putrescine [cytosol]
   Genes: HMPREF9703_RS07590 and HMPREF9703_RS07585 and unknown genes and HMPREF9703_RS07580 and HMPREF9703_RS07595 and unknown gene

95. riboflavin transport in via proton symport reversible (RIBFLVt2r)
   H+ [extracellular space] + Riboflavin [extracellular space] ⇌ H+ [cytosol] + Riboflavin [cytosol]
   Genes: HMPREF9703_RS03880

96. salicin transport via PEP:Pyr PTS (SALCpts)
   Phosphoenolpyruvate [cytosol] + Salicin [extracellular space] → Pyruvate [cytosol] + Salicin 6-phosphate [cytosol]
   Genes: HMPREF9703_RS03660 and unknown genes

97. D sorbitol transport via PEPPyr PTS (SBTpts)
   Phosphoenolpyruvate [cytosol] + D-glucitol [extracellular space] → Pyruvate [cytosol] + D-Sorbitol 6-phosphate [cytosol]
   Genes: HMPREF9703_RS06545 and HMPREF9703_RS03660 and unknown genes and HMPREF9703_RS06540

98. Siroheme transport via ABC system (SHEMEabc)
   ATP [cytosol] + H2O [cytosol] + Siroheme [extracellular space] → ADP [cytosol] + H+ [cytosol] + phosphate [cytosol] + Siroheme [cytosol]

99. sulfate transport in via proton symport (SO4t2)
   H+ [extracellular space] + sulfate [extracellular space] ⇌ H+ [cytosol] + sulfate [cytosol]

100. spermidine transport via ABC system (SPMDabc), EC 3.6.3.31
   ATP [cytosol] + H2O [cytosol] + Spermidine [extracellular space] → ADP [cytosol] + H+ [cytosol] + phosphate [cytosol] + Spermidine [cytosol]
   Genes: HMPREF9703_RS07585 and HMPREF9703_RS07590 and unknown genes and HMPREF9703_RS07580 and HMPREF9703_RS07595 and unknown gene

101. succinate transport via proton symport (SUCCt2r)
   H+ [extracellular space] + Succinate [extracellular space] ⇌ H+ [cytosol] + Succinate [cytosol]

102. sucrose transport via PEP:Pyr PTS (SUCpts), EC 2.7.1.69
   Phosphoenolpyruvate [cytosol] + Sucrose [extracellular space] → Pyruvate [cytosol] + Sucrose 6-phosphate [cytosol]
   Genes: HMPREF9703_RS04340 and HMPREF9703_RS03660 and HMPREF9703_RS04340 and unknown gene

103. thiamine transport via ABC system (THMabc)
   ATP [cytosol] + H2O [cytosol] + Thiamin [extracellular space] → ADP [cytosol] + H+ [cytosol] + phosphate [cytosol] + Thiamin [cytosol]
   Genes: HMPREF9703_RS07850 and HMPREF9703_RS07860 and HMPREF9703_RS07845

104. trehalose transport via PEP:Pyr PTS (TREpts), EC 2.7.1.69
   Phosphoenolpyruvate [cytosol] + Trehalose [extracellular space] → Pyruvate [cytosol] + alpha,alpha-Trehalose 6-phosphate [cytosol]
   Genes: HMPREF9703_RS02670 and unknown gene and HMPREF9703_RS02670 and HMPREF9703_RS03660

105. L-tryptophan reversible transport via proton symport (TRPt2r)
   H+ [extracellular space] + L-tryptophan [extracellular space] ⇌ H+ [cytosol] + L-tryptophan [cytosol]

106. L-tyrosine reversible transport via proton symport (TYRt2r)
   H+ [extracellular space] + L-tyrosine [extracellular space] ⇌ H+ [cytosol] + L-tyrosine [cytosol]

107. uracil transport in via proton symport reversible (URAt2r)
   H+ [extracellular space] + uracil [extracellular space] ⇌ H+ [cytosol] + uracil [cytosol]
   Genes: HMPREF9703_RS03100

108. L-valine reversible transport via proton symport (VALt2r)
   H+ [extracellular space] + L-valine [extracellular space] ⇌ H+ [cytosol] + L-valine [cytosol]
   Genes: HMPREF9703_RS03575 or HMPREF9703_RS00990 or HMPREF9703_RS06095

109. D-Xylose Reversible Transport (XYLt)
   aldehydo-D-xylose [extracellular space] ⇌ aldehydo-D-xylose [cytosol]
   Genes: HMPREF9703_RS08370

110. zinc transport via ABC system (ZNabc), EC 3.6.3.5
   ATP [cytosol] + H2O [cytosol] + Zinc [extracellular space] → ADP [cytosol] + H+ [cytosol] + phosphate [cytosol] + Zinc [cytosol]
   Genes: HMPREF9703_RS00710 and HMPREF9703_RS00705 and HMPREF9703_RS00715

111. Major Facilitator (Mfs) Tcdb:2.A.18.6.3 (r1144)
   L-glutamate [extracellular space] + Sodium [extracellular space] → L-glutamate [cytosol] + Sodium [cytosol]
   Genes: HMPREF9703_RS04355

112. Major Facilitator(MFS) TCDB:2.A.1.14.6 (r2137)
   Chloride [extracellular space] ⇌ Chloride [cytosol]

113. Copper transport via ABC system (Cuabc), EC 3.6.3.4
   ATP [cytosol] + Cu2+ [extracellular space] + H2O [cytosol] → ADP [cytosol] + Cu2+ [cytosol] + H+ [cytosol] + phosphate [cytosol]
   Genes: HMPREF9703_RS04515 or HMPREF9703_RS08440 or HMPREF9703_RS00240 or HMPREF9703_RS00785 or HMPREF9703_RS03245

114. Copper export via ATPase (Cut1), EC 3.6.3, 3.6.3.4
   ATP [cytosol] + Cu2+ [cytosol] + H2O [cytosol] → ADP [cytosol] + Cu2+ [extracellular space] + H+ [cytosol] + phosphate [cytosol]
   Genes: HMPREF9703_RS08440 or HMPREF9703_RS04515 or HMPREF9703_RS00785 or HMPREF9703_RS00240 or HMPREF9703_RS03245

115. potassium transport via uniport reversible (facilitated diffusion) (Kt1r)
   potassium [extracellular space] ⇌ potassium [cytosol]

116. potassium proton antiporter irreversible (Kt3)
   H+ [extracellular space] + potassium [cytosol] → H+ [cytosol] + potassium [extracellular space]
   Genes: HMPREF9703_RS01290 or HMPREF9703_RS02465 or (HMPREF9703_RS01285 or HMPREF9703_RS02470)

117. magnesium transport via ABC system (MG2abc), EC 3.6.3.2
   ATP [cytosol] + H2O [cytosol] + magnesium [extracellular space] → ADP [cytosol] + H+ [cytosol] + magnesium [cytosol] + phosphate [cytosol]

118. magnesium transport in/out via permease (no H+) (MGt5)
   magnesium [cytosol] ⇌ magnesium [extracellular space]
   Genes: HMPREF9703_RS00825

119. ornithine transport via diffusion (extracellular to periplasm) (ORNt)
   Ornithine [extracellular space] ⇌ Ornithine [cytosol]

120. Y+Lat2 Utilized Transport (r1667)
   L-arginine [extracellular space] + Ornithine [cytosol] ⇌ L-arginine [cytosol] + Ornithine [extracellular space]
   Genes: HMPREF9703_RS00750

121. D-ribose transport out via ABC system (RIBABCte)
   ATP [cytosol] + H2O [cytosol] + D-ribose [cytosol] → ADP [cytosol] + H+ [cytosol] + phosphate [cytosol] + D-ribose [extracellular space]
   Genes: HMPREF9703_RS01330 and HMPREF9703_RS01340 and HMPREF9703_RS01335 and HMPREF9703_RS01345

122. D-ribose transport via ABC system (RIBabc), EC 3.6.3.17
   ATP [cytosol] + H2O [cytosol] + D-ribose [extracellular space] → ADP [cytosol] + H+ [cytosol] + phosphate [cytosol] + D-ribose [cytosol]
   Genes: HMPREF9703_RS01330 and HMPREF9703_RS01340 and HMPREF9703_RS01345 and HMPREF9703_RS01335

Genes: HMPREF9703_RS03660, HMPREF9703_RS06925, HMPREF9703_RS00650, HMPREF9703_RS06615, HMPREF9703_RS01455, HMPREF9703_RS06605, HMPREF9703_RS01450, HMPREF9703_RS02245, HMPREF9703_RS06620, HMPREF9703_RS00630, HMPREF9703_RS01465, HMPREF9703_RS00625, HMPREF9703_RS02260, HMPREF9703_RS02205, HMPREF9703_RS02680, HMPREF9703_RS00785, HMPREF9703_RS00240, HMPREF9703_RS08440, HMPREF9703_RS04515, HMPREF9703_RS03245, HMPREF9703_RS06765, HMPREF9703_RS06770, HMPREF9703_RS06760, HMPREF9703_RS00825, HMPREF9703_RS00310, HMPREF9703_RS01345, HMPREF9703_RS01335, HMPREF9703_RS01340, HMPREF9703_RS01330, HMPREF9703_RS03315, HMPREF9703_RS05620, HMPREF9703_RS07245, HMPREF9703_RS01790, HMPREF9703_RS00660, HMPREF9703_RS03510, HMPREF9703_RS03505, HMPREF9703_RS00655, HMPREF9703_RS04400, HMPREF9703_RS02420, HMPREF9703_RS00170, HMPREF9703_RS04355, HMPREF9703_RS06775, HMPREF9703_RS00365, HMPREF9703_RS08340, HMPREF9703_RS00285, HMPREF9703_RS03575, HMPREF9703_RS00990, HMPREF9703_RS06095, HMPREF9703_RS01290, HMPREF9703_RS02465, HMPREF9703_RS01285, HMPREF9703_RS02470, HMPREF9703_RS03010, HMPREF9703_RS03015, HMPREF9703_RS03005, HMPREF9703_RS06930, HMPREF9703_RS01805, HMPREF9703_RS01795, HMPREF9703_RS01800, HMPREF9703_RS01380, HMPREF9703_RS00930, HMPREF9703_RS02030, HMPREF9703_RS01375, HMPREF9703_RS02025, HMPREF9703_RS02360, HMPREF9703_RS00945, HMPREF9703_RS02020, HMPREF9703_RS02355, HMPREF9703_RS00935, HMPREF9703_RS06570, HMPREF9703_RS06580, HMPREF9703_RS02915, HMPREF9703_RS02910, HMPREF9703_RS02905, HMPREF9703_RS02920, HMPREF9703_RS08115, HMPREF9703_RS08575, HMPREF9703_RS01100, HMPREF9703_RS07590, HMPREF9703_RS07585, HMPREF9703_RS07580, HMPREF9703_RS07595, HMPREF9703_RS03880, HMPREF9703_RS06545, HMPREF9703_RS06540, HMPREF9703_RS04340, HMPREF9703_RS07850, HMPREF9703_RS07860, HMPREF9703_RS07845, HMPREF9703_RS02670, HMPREF9703_RS03100, HMPREF9703_RS08370, HMPREF9703_RS00710, HMPREF9703_RS00705, HMPREF9703_RS00715, HMPREF9703_RS00750